Pyridoxal 5'-phosphate biosynthesis in Pyrenophora teres f. teres 0-1

Class: Cofactor biosynthesis. Proteins placed by automatic annotation (unreviewed entries).

Member: pyridoxal 5'-phosphate synthase (glutamine hydrolyzing) (EC 4.3.3.6). Genes: PTT_18814 (E3S7K8)
  aldehydo-D-ribose 5-phosphate + D-glyceraldehyde 3-phosphate + L-glutamine = pyridoxal 5'-phosphate + L-glutamate + phosphate + 3 H2O + H(+) [RHEA:31507]
